A KEGG organism pathway
Organism: Panacibacter ginsenosidivorans (Prokaryotes > Bacteria > Bacteroidota > Panacibacter)
Derived from the reference map by orthology, which does not show that the pathway is active here.

Reactions:
* 2,5-Dioxopentanoate => 2-Oxoglutarate. 2,5-Dioxopentanoate + NADP+ + H2O <=> 2-Oxoglutarate + NADPH + H+ (R00264, EC 1.2.1.26). Catalysed by 2,5-dioxopentanoate dehydrogenase: FRZ67_04855.
* cis-4-Hydroxy-D-proline => 1-Pyrroline-4-hydroxy-2-carboxylate. cis-4-Hydroxy-D-proline + Oxygen <=> 1-Pyrroline-4-hydroxy-2-carboxylate + Hydrogen peroxide (R04221, EC 1.4.3.3). Catalysed by D-amino-acid oxidase: FRZ67_01350.
* D-Ornithine => 5-Amino-2-oxopentanoic acid. D-Ornithine + H2O + Oxygen <=> 5-Amino-2-oxopentanoic acid + Ammonia + Hydrogen peroxide (R02457, EC 1.4.3.3). Catalysed by D-amino-acid oxidase: FRZ67_01350.
* D-Arginine => 5-Guanidino-2-oxopentanoate. D-Arginine + H2O + Oxygen <=> 5-Guanidino-2-oxopentanoate + Ammonia + Hydrogen peroxide (R02923, EC 1.4.3.3). Catalysed by D-amino-acid oxidase: FRZ67_01350.
* L-Alanine <=> D-Alanine (R00401, EC 5.1.1.1). Catalysed by Alr-MurF fusion protein: FRZ67_13285.
* D-Alanine => D-Alanyl-D-alanine. ATP + 2 D-Alanine <=> ADP + Orthophosphate + D-Alanyl-D-alanine (R01150, EC 6.3.2.4). Catalysed by D-alanine-D-alanine ligase: FRZ67_06000.
* L-Aspartate <=> D-Aspartate (R00491, EC 5.1.1.13). Catalysed by aspartate racemase: FRZ67_06265.
* D-Glutamine => D-Glutamate. D-Glutamine + H2O <=> D-Glutamate + Ammonia (R01579, EC 3.5.1.2). Catalysed by phosphoribosylformylglycinamidine synthase subunit PurQ / glutaminase: purQ (FRZ67_00400).
* D-Glutamate => UDP-N-acetylmuramoyl-L-alanyl-D-glutamate. ATP + UDP-N-acetylmuramoyl-L-alanine + D-Glutamate <=> ADP + Orthophosphate + UDP-N-acetylmuramoyl-L-alanyl-D-glutamate (R02783, EC 6.3.2.9). Catalysed by UDP-N-acetylmuramoylalanine--D-glutamate ligase: murD (FRZ67_16505).
* N-Acetyl-D-glutamate <=> N-Acetyl-L-glutamate (R13097, EC 5.1.1.25). Catalysed by L-Ala-D/L-Glu epimerase / N-acetyl-D-glutamate racemase: FRZ67_21005, FRZ67_20115.
* L-Glutamate <=> D-Glutamate (R00260, EC 5.1.1.3). Catalysed by glutamate racemase: murI (FRZ67_11945).
* D-Proline => 1-Pyrroline-2-carboxylate. D-Proline + Oxygen <=> 1-Pyrroline-2-carboxylate + Hydrogen peroxide (R02894, EC 1.4.3.3). Catalysed by D-amino-acid oxidase: FRZ67_01350.
* LL-2,6-Diaminoheptanedioate <=> meso-2,6-Diaminoheptanedioate (R02735, EC 5.1.1.7). Catalysed by diaminopimelate epimerase: FRZ67_20560.
* meso-2,6-Diaminoheptanedioate => L-Lysine. meso-2,6-Diaminoheptanedioate <=> L-Lysine + CO2 (R00451, EC 4.1.1.20). Catalysed by diaminopimelate decarboxylase: lysA (FRZ67_08910).

Name of this pathway: D-Amino acid metabolism - Panacibacter ginsenosidivorans
KEGG pathway pgin00470
Class: Metabolism > Metabolism of other amino acids
